Coenzyme metabolism > phylloquinone biosynthesis > 2-succinylbenzoate:CoA ligase (MenE)
Salvia bowleyana, MapMan bin assignment (PLAZA 5.0)

Identifier: 7.14.4
Parent bin: Coenzyme metabolism > phylloquinone biosynthesis

Genes assigned to this bin (1):
- SalBow7G0208
